Proline biosynthesis in Marinomonas algicola SM1966

Genome GCF_014805825.1 (Gammaproteobacteria); 3 of 4 orthologous groups present.

- ProB, Glutamate 5-kinase (COG0263; EC 2.7.2.11): IEZ33_RS01240 (WP_240009600.1, 374 aa), IEZ33_RS04850 (WP_191602580.1, 371 aa)
  L-glutamate + ATP = L-glutamyl 5-phosphate + ADP
- ProA, Gamma-glutamyl phosphate reductase (COG0014; EC 1.2.1.41): IEZ33_RS12215 (WP_191600330.1, 419 aa)
  L-glutamate 5-semialdehyde + phosphate + NADP(+) = L-glutamyl 5-phosphate + NADPH + H(+)
- ProC, Pyrroline-5-carboxylate reductase (COG0345; EC 1.5.1.2): IEZ33_RS19100 (WP_191601568.1, 282 aa)
  (1) L-proline + NAD(+) = (S)-1-pyrroline-5-carboxylate + NADH + 2 H(+). (2) L-proline + NADP(+) = (S)-1-pyrroline-5-carboxylate + NADPH + 2 H(+)
Not found in this genome: OCDMu (COG2423)
